# Protein biosynthesis > ribosome biogenesis > large ribosomal subunit (LSU) > LSU proteome > component RPL39

Organism: Setaria italica
Source: MapMan bin assignment (PLAZA 5.0)

Genes assigned to this bin (3):
- Seita.6G104600
- Seita.1G351900
- Seita.4G051300

Identifier: 17.1.2.1.42
Parent bin: Protein biosynthesis > ribosome biogenesis > large ribosomal subunit (LSU) > LSU proteome
